Serine biosynthesis in Opitutaceae bacterium TAV5

Genome GCA_000242935.3 (Verrucomicrobiota); 3 of 4 orthologous groups present.

- SerA, Phosphoglycerate dehydrogenase (COG0111; EC 1.1.1.95): OPIT5_01120 (AHF89076.1, 367 aa), OPIT5_05485 (AHF89763.1, 354 aa), OPIT5_08620 (AHF90260.1, 372 aa), OPIT5_09585 (AHF90409.1, 378 aa), OPIT5_10970 (AHF90639.1, 374 aa), OPIT5_11825 (AHF90790.1, 327 aa), OPIT5_12040 (AHF90828.1, 342 aa), OPIT5_12560 (AHF90918.1, 328 aa), OPIT5_16830 (AHF91627.1, 332 aa), OPIT5_19740 (AHF92140.1, 529 aa), OPIT5_19945 (AHF92180.1, 342 aa), OPIT5_24505 (AHF92880.1, 354 aa), OPIT5_24585 (AHF92895.1, 360 aa), OPIT5_25860 (AHF93132.1, 330 aa), OPIT5_26850 (AHF93297.1, 319 aa), OPIT5_27740 (AHF93427.1, 351 aa), OPIT5_30325 (AHF93822.1, 337 aa)
- SerB, Phosphoserine phosphatase (COG0560; EC 3.1.3.3): OPIT5_01700 (AHF89160.1, 346 aa), OPIT5_10585 (AHF90582.1, 195 aa), OPIT5_12275 (AHF90868.1, 289 aa)
- GlyA, Glycine/serine hydroxymethyltransferase (COG0112; EC 2.1.2.1): OPIT5_05445 (AHF89755.1, 421 aa)
Not found in this genome: SerC (COG1932)
